Organism: Telluria mixta ACM 1762, genome GCF_029223865.1 (Betaproteobacteria); 17 of 20 orthologous groups of one pathway present.

- PurF, Glutamine phosphoribosylpyrophosphate amidotransferase (COG0034; EC 2.4.2.14): P0M04_RS16700 (WP_259452904.1, 507 aa)
- PurD, Phosphoribosylamine-glycine ligase (COG0151; EC 6.3.4.13): P0M04_RS13700 (WP_259449810.1, 423 aa)
- PurN, Folate-dependent phosphoribosylglycinamide formyltransferase (COG0299; EC 2.1.2.2): P0M04_RS14650 (WP_259449985.1, 203 aa)
- PurT, Formate-dependent phosphoribosylglycinamide formyltransferase (COG0027; EC 2.1.2.-): P0M04_RS17650 (WP_281042038.1, 386 aa)
- PurU, Formyltetrahydrofolate hydrolase (COG0788; EC 3.5.1.10): P0M04_RS31930 (WP_259452483.1, 288 aa)
- PurL1, Phosphoribosylformylglycinamidine (FGAM) synthase, synthetase domain (COG0046; EC 6.3.5.3): P0M04_RS26930 (WP_259452713.1, 1346 aa)
- PurL2, Phosphoribosylformylglycinamidine (FGAM) synthase, glutamine amidotransferase domain (COG0047; EC 6.3.5.3): P0M04_RS26930 (WP_259452713.1, 1346 aa)
- PurM, Phosphoribosylaminoimidazole (AIR) synthetase (COG0150; EC 6.3.3.1): P0M04_RS11670 (WP_259450644.1, 347 aa)
- PurK, Phosphoribosylaminoimidazole carboxylase (NCAIR synthetase) (COG0026; EC 6.3.4.18): P0M04_RS11860 (WP_259450673.1, 396 aa)
- PurE, Phosphoribosylcarboxyaminoimidazole (NCAIR) mutase (COG0041; EC 5.4.99.18): P0M04_RS11855 (WP_259450672.1, 171 aa)
- PurC, Phosphoribosylaminoimidazole-succinocarboxamide (SAICAR) synthase (COG0152; EC 6.3.2.6): P0M04_RS11850 (WP_105380804.1, 298 aa)
- PurB, Adenylosuccinate lyase (COG0015; EC 4.3.2.2): P0M04_RS11045 (WP_259450533.1, 459 aa), P0M04_RS23735 (WP_259449321.1, 453 aa)
- PurH, Phosphoribosylaminoimidazolecarboxamide formyltransferase (AICAR transformylase) (COG0138; EC 2.1.2.3): P0M04_RS04280 (WP_259448593.1, 528 aa), P0M04_RS31175 (WP_259450409.1, 1076 aa)
- PurA, Adenylosuccinate synthase (COG0104; EC 6.3.4.4): P0M04_RS17550 (WP_259447794.1, 436 aa)
- GuaB, IMP dehydrogenase/GMP reductase (COG0516; EC 1.1.1.205): P0M04_RS21915 (WP_259447016.1, 486 aa)
- GuaA1, GMP synthase, glutamine amidotransferase domain (COG0518; EC 6.3.5.2): P0M04_RS21920 (WP_259447015.1, 536 aa), P0M04_RS29515 (WP_259450110.1, 233 aa)
- GuaA2, GMP synthase, PP-ATPase domain/subunit (COG0519; EC 6.3.5.2): P0M04_RS21920 (WP_259447015.1, 536 aa)
Not found in this genome: PurS (COG1828), PurP (COG1759), PurO (COG3363)

Pathway or system: Purine biosynthesis.
